Organism: Brachypodium distachyon. Proteins placed by automatic annotation (unreviewed entries).

Sub-pathway: (R)-mevalonate from acetyl-CoA
Step 2 of 3: hydroxymethylglutaryl-CoA synthase (EC 2.3.3.10). Genes: LOC100846544 (I1HAG2), LOC100833811 (I1I969)
  acetoacetyl-CoA + acetyl-CoA + H2O = (3S)-3-hydroxy-3-methylglutaryl-CoA + CoA + H(+) [RHEA:10188]
Step 3 of 3: hydroxymethylglutaryl-CoA reductase (NADPH) (EC 1.1.1.34). Genes: LOC100840327 (I1I8I9), LOC100832962 (I1ID62), LOC100828238 (I1IRB9)
  (R)-mevalonate + 2 NADP(+) + CoA = (3S)-3-hydroxy-3-methylglutaryl-CoA + 2 NADPH + 2 H(+) [RHEA:15989]

Not placed at a step:
Other members. Genes: LOC100832962 (A0A0Q3FS96)

Pathway: (R)-mevalonate biosynthesis (metabolic intermediate biosynthesis) in Brachypodium distachyon.
